Organism: Cyanobacterium aponinum PCC 10605. Proteins placed by automatic annotation (unreviewed entries).

Sub-pathway: dimethylallyl diphosphate from (2E)-4-hydroxy-3-methylbutenyl diphosphate
Step 1 of 1: 4-hydroxy-3-methylbut-2-enyl diphosphate reductase (EC 1.17.7.4). Genes: ispH (Cyan10605_2632, K9Z6A6)
  isopentenyl diphosphate + 2 oxidized [2Fe-2S]-[ferredoxin] + H2O = (2E)-4-hydroxy-3-methylbut-2-enyl diphosphate + 2 reduced [2Fe-2S]-[ferredoxin] + 2 H(+) [RHEA:24488]
  dimethylallyl diphosphate + 2 oxidized [2Fe-2S]-[ferredoxin] + H2O = (2E)-4-hydroxy-3-methylbut-2-enyl diphosphate + 2 reduced [2Fe-2S]-[ferredoxin] + 2 H(+) [RHEA:24825]

Pathway: dimethylallyl diphosphate biosynthesis (isoprenoid biosynthesis) in Cyanobacterium aponinum PCC 10605.
